Organism: Petrotoga mobilis SJ95, genome GCF_000018605.1 (Thermotogota); 15 of 20 orthologous groups of one pathway present.

- PurF, Glutamine phosphoribosylpyrophosphate amidotransferase (COG0034; EC 2.4.2.14): PMOB_RS10075 (WP_012209743.1, 158 aa), PMOB_RS10345 (WP_049755314.1, 183 aa)
  5-phospho-beta-D-ribosylamine + L-glutamate + diphosphate = 5-phospho-alpha-D-ribose 1-diphosphate + L-glutamine + H2O
- PurD, Phosphoribosylamine-glycine ligase (COG0151; EC 6.3.4.13): PMOB_RS09115 (WP_012209562.1, 412 aa)
  5-phospho-beta-D-ribosylamine + glycine + ATP = N(1)-(5-phospho-beta-D-ribosyl)glycinamide + ADP + phosphate + H(+)
- PurN, Folate-dependent phosphoribosylglycinamide formyltransferase (COG0299; EC 2.1.2.2): PMOB_RS09130 (WP_012209565.1, 192 aa)
  N(1)-(5-phospho-beta-D-ribosyl)glycinamide + (6R)-10-formyltetrahydrofolate = N(2)-formyl-N(1)-(5-phospho-beta-D-ribosyl)glycinamide + (6S)-5,6,7,8-tetrahydrofolate + H(+)
- PurL1, Phosphoribosylformylglycinamidine (FGAM) synthase, synthetase domain (COG0046; EC 6.3.5.3): PMOB_RS10070 (WP_012209742.1, 727 aa)
  N(2)-formyl-N(1)-(5-phospho-beta-D-ribosyl)glycinamide + L-glutamine + ATP + H2O = 2-formamido-N(1)-(5-O-phospho-beta-D-ribosyl)acetamidine + L-glutamate + ADP + phosphate + H(+)
- PurL2, Phosphoribosylformylglycinamidine (FGAM) synthase, glutamine amidotransferase domain (COG0047; EC 6.3.5.3): PMOB_RS10065 (WP_012209741.1, 227 aa)
  N(2)-formyl-N(1)-(5-phospho-beta-D-ribosyl)glycinamide + L-glutamine + ATP + H2O = 2-formamido-N(1)-(5-O-phospho-beta-D-ribosyl)acetamidine + L-glutamate + ADP + phosphate + H(+)
- PurS, Phosphoribosylformylglycinamidine (FGAM) synthase, PurS subunit (COG1828; EC 6.3.5.3): PMOB_RS10060 (WP_012209740.1, 90 aa)
  N(2)-formyl-N(1)-(5-phospho-beta-D-ribosyl)glycinamide + L-glutamine + ATP + H2O = 2-formamido-N(1)-(5-O-phospho-beta-D-ribosyl)acetamidine + L-glutamate + ADP + phosphate + H(+)
- PurM, Phosphoribosylaminoimidazole (AIR) synthetase (COG0150; EC 6.3.3.1): PMOB_RS09135 (WP_012209566.1, 322 aa)
  2-formamido-N(1)-(5-O-phospho-beta-D-ribosyl)acetamidine + ATP = 5-amino-1-(5-phospho-beta-D-ribosyl)imidazole + ADP + phosphate + H(+)
- PurE, Phosphoribosylcarboxyaminoimidazole (NCAIR) mutase (COG0041; EC 5.4.99.18): PMOB_RS10050 (WP_012209738.1, 139 aa)
  5-carboxyamino-1-(5-phospho-D-ribosyl)imidazole + H(+) = 5-amino-1-(5-phospho-D-ribosyl)imidazole-4-carboxylate
- PurC, Phosphoribosylaminoimidazole-succinocarboxamide (SAICAR) synthase (COG0152; EC 6.3.2.6): PMOB_RS10055 (WP_012209739.1, 238 aa)
  5-amino-1-(5-phospho-D-ribosyl)imidazole-4-carboxylate + L-aspartate + ATP = (2S)-2-[5-amino-1-(5-phospho-beta-D-ribosyl)imidazole-4-carboxamido]succinate + ADP + phosphate + 2 H(+)
- PurB, Adenylosuccinate lyase (COG0015; EC 4.3.2.2): PMOB_RS01130 (WP_012208072.1, 432 aa)
  (1) N(6)-(1,2-dicarboxyethyl)-AMP = fumarate + AMP. (2) (2S)-2-[5-amino-1-(5-phospho-beta-D-ribosyl)imidazole-4-carboxamido]succinate = 5-amino-1-(5-phospho-beta-D-ribosyl)imidazole-4-carboxamide + fumarate
- PurH, Phosphoribosylaminoimidazolecarboxamide formyltransferase (AICAR transformylase) (COG0138; EC 2.1.2.3): PMOB_RS09125 (WP_012209564.1, 508 aa), PMOB_RS10470 (WP_012209451.1, 489 aa)
  (6R)-10-formyltetrahydrofolate + 5-amino-1-(5-phospho-beta-D-ribosyl)imidazole-4-carboxamide = 5-formamido-1-(5-phospho-D-ribosyl)imidazole-4-carboxamide + (6S)-5,6,7,8-tetrahydrofolate
- PurA, Adenylosuccinate synthase (COG0104; EC 6.3.4.4): PMOB_RS06995 (WP_231282462.1, 417 aa)
  IMP + L-aspartate + GTP = N(6)-(1,2-dicarboxyethyl)-AMP + GDP + phosphate + 2 H(+)
- GuaB, IMP dehydrogenase/GMP reductase (COG0516; EC 1.1.1.205): PMOB_RS09795 (WP_012209688.1, 483 aa)
  IMP + NAD(+) + H2O = XMP + NADH + H(+)
- GuaA1, GMP synthase, glutamine amidotransferase domain (COG0518; EC 6.3.5.2): PMOB_RS00230 (WP_012207902.1, 507 aa)
  XMP + L-glutamine + ATP + H2O = GMP + L-glutamate + AMP + diphosphate + 2 H(+)
- GuaA2, GMP synthase, PP-ATPase domain/subunit (COG0519; EC 6.3.5.2): PMOB_RS00230 (WP_012207902.1, 507 aa)
  XMP + L-glutamine + ATP + H2O = GMP + L-glutamate + AMP + diphosphate + 2 H(+)
Not found in this genome: PurT (COG0027), PurU (COG0788), PurK (COG0026), PurP (COG1759), PurO (COG3363)

Pathway or system: Purine biosynthesis.
